Organism: Roseateles depolymerans. Proteins placed by automatic annotation (unreviewed entries).

Sub-pathway: dTMP from thymine
Step 1 of 2: thymidine phosphorylase (EC 2.4.2.4); pyrimidine-nucleoside phosphorylase (EC 2.4.2.2). Genes: deoA (RD2015_1901, A0A0U3MFS6)
  thymidine + phosphate = 2-deoxy-alpha-D-ribose 1-phosphate + thymine [RHEA:16037]

Pathway: dTMP biosynthesis via salvage pathway (pyrimidine metabolism) in Roseateles depolymerans.
